Organism: Tripterygium wilfordii
Source: MapMan bin assignment (PLAZA 5.0)

Genes assigned to this bin (2):
- TWI14G1281
- TWI23G0950

MapMan bin: Cellular respiration > oxidative phosphorylation > NADH dehydrogenase complex > non-core modules > component CAL
Identifier: 2.4.1.4.11
Parent bin: Cellular respiration > oxidative phosphorylation > NADH dehydrogenase complex > non-core modules
